# Cytoskeleton organisation > microfilament network > actin-membrane compartment interaction > NET-type actin-membrane nexus protein families > actin-binding protein (NET4)

Organism: Eucalyptus grandis
Source: MapMan bin assignment (PLAZA 5.0)

Genes assigned to this bin (2):
- LOC104454477 (protein NETWORKED 4B)
- LOC104434146 (protein NETWORKED 4A)

Identifier: 20.2.5.1.4
Parent bin: Cytoskeleton organisation > microfilament network > actin-membrane compartment interaction > NET-type actin-membrane nexus protein families
